MapMan bin: Protein translocation > chloroplast > inner envelope TIC translocation system > AAA-ATPase motor complex
Species: Marchantia polymorpha
Database: MapMan bin assignment (PLAZA 5.0)
Identifier: 23.1.3.4
Parent bin: Protein translocation > chloroplast > inner envelope TIC translocation system
Child terms with annotated genes: Protein translocation > chloroplast > inner envelope TIC translocation system > AAA-ATPase motor complex > FtsH12-FtsHi subcomplex (4); Protein translocation > chloroplast > inner envelope TIC translocation system > AAA-ATPase motor complex > malate dehydrogenase component (1)

Protein translocation > chloroplast > inner envelope TIC translocation system > AAA-ATPase motor complex > FtsH12-FtsHi subcomplex (4):
- Mapoly0006s0083
- Mapoly0056s0018
- Mapoly0081s0059
- Mapoly0124s0048

Protein translocation > chloroplast > inner envelope TIC translocation system > AAA-ATPase motor complex > malate dehydrogenase component (1):
Mapoly0068s0019
